Gut microbiome atlas model msp_0846: Transport
Organism: unclassified Cloacibacillus (metagenomic species pangenome msp_0846)
132 reactions.
The model file names no subsystems; reactions are grouped by the subsystem or pathway that their identifiers have in BiGG, VMH, KEGG or MetaCyc, so a group may be only a fragment of its pathway.

- Cl- [boundary] <-> Cl- [cytosol]. t_Cl, no gene assigned.
- Sulfate [boundary] <-> Sulfate [cytosol]. t_Sulfate, no gene assigned.
- Cu2+ [boundary] <-> Cu2+ [cytosol]. t_Cu2+, no gene assigned.
- Mg [boundary] <-> Mg [cytosol]. t_Mg, no gene assigned.
- Ca2+ [boundary] <-> Ca2+ [cytosol]. t_Ca2+, no gene assigned.
- NH3 [boundary] <-> NH3 [cytosol]. t_NH3, no gene assigned.
- H2O [boundary] <-> H2O [cytosol]. t_H2O, no gene assigned.
- Biomass [boundary] <-> Biomass [cytosol]. t_Biomass, no gene assigned.
- Butyrate [boundary] <-> Butyrate [cytosol]. t_Butyrate, no gene assigned.
- D-Lactate [boundary] <-> D-Lactate [cytosol]. t_D-Lactate, no gene assigned.
- Ethanol [boundary] <-> Ethanol [cytosol]. t_Ethanol, no gene assigned.
- Formate [boundary] <-> Formate [cytosol]. t_Formate, no gene assigned.
- H2 [boundary] <-> H2 [cytosol]. t_H2, no gene assigned.
- L-Lactate [boundary] <-> L-Lactate [cytosol]. t_L-Lactate, no gene assigned.
- Nitrite [boundary] <-> Nitrite [cytosol]. t_Nitrite, no gene assigned.
- Phosphate [boundary] <-> Phosphate [cytosol]. t_Phosphate, no gene assigned.
- Propionate [boundary] <-> Propionate [cytosol]. t_Propionate, no gene assigned.
- O2 [boundary] <-> O2 [cytosol]. t_O2, no gene assigned.
- CO2 [boundary] <-> CO2 [cytosol]. t_CO2, no gene assigned.
- Acetate [boundary] <-> Acetate [cytosol]. t_Acetate, no gene assigned.
- Succinate [boundary] <-> Succinate [cytosol]. t_Succinate, no gene assigned.
- H2S [boundary] <-> H2S [cytosol]. t_H2S, no gene assigned.
- Fe2+ [boundary] <-> Fe2+ [cytosol]. t_Fe2, no gene assigned.
- fe3 [boundary] <-> fe3 [cytosol]. t_fe3, no gene assigned.
- Acetaldehyde [boundary] <-> Acetaldehyde [cytosol]. t_Acetaldehyde, no gene assigned.
- Adenosine [boundary] <-> Adenosine [cytosol]. t_Adenosine, no gene assigned.
- AMP [boundary] <-> AMP [cytosol]. t_AMP, no gene assigned.
- BIOT [boundary] <-> BIOT [cytosol]. t_BIOT, no gene assigned.
- Choline [boundary] <-> Choline [cytosol]. t_Choline, no gene assigned.
- Cytidine [boundary] <-> Cytidine [cytosol]. t_Cytidine, no gene assigned.
- Cytosine [boundary] <-> Cytosine [cytosol]. t_Cytosine, no gene assigned.
- D-Alanine [boundary] <-> D-Alanine [cytosol]. t_DAlanine, no gene assigned.
- Deoxyadenosine [boundary] <-> Deoxyadenosine [cytosol]. t_Deoxyadenosine, no gene assigned.
- Deoxycytidine [boundary] <-> Deoxycytidine [cytosol]. t_Deoxycytidine, no gene assigned.
- Deoxyguanosine [boundary] <-> Deoxyguanosine [cytosol]. t_Deoxyguanosine, no gene assigned.
- Deoxyinosine [boundary] <-> Deoxyinosine [cytosol]. t_Deoxyinosine, no gene assigned.
- Deoxyuridine [boundary] <-> Deoxyuridine [cytosol]. t_Deoxyuridine, no gene assigned.
- D-Ribose [boundary] <-> D-Ribose [cytosol]. t_DRibose, no gene assigned.
- Glycerol [boundary] <-> Glycerol [cytosol]. t_Glycerol, no gene assigned.
- GSH [boundary] <-> GSH [cytosol]. t_GSH, no gene assigned.
- Guanine [boundary] <-> Guanine [cytosol]. t_Guanine, no gene assigned.
- H2S2O3 [boundary] <-> H2S2O3 [cytosol]. t_H2S2O3, no gene assigned.
- Heme [boundary] <-> Heme [cytosol]. t_Heme, no gene assigned.
- Homocysteine [boundary] <-> Homocysteine [cytosol]. t_Homocysteine, no gene assigned.
- HYXN [boundary] <-> HYXN [cytosol]. t_HYXN, no gene assigned.
- Inosine [boundary] <-> Inosine [cytosol]. t_Inosine, no gene assigned.
- L-Alanine [boundary] <-> L-Alanine [cytosol]. t_LAlanine, no gene assigned.
- L-Arginine [boundary] <-> L-Arginine [cytosol]. t_LArginine, no gene assigned.
- L-Asparagine [boundary] <-> L-Asparagine [cytosol]. t_LAsparagine, no gene assigned.
- L-Aspartate [boundary] <-> L-Aspartate [cytosol]. t_LAspartate, no gene assigned.
- L-Cysteine [boundary] <-> L-Cysteine [cytosol]. t_LCysteine, no gene assigned.
- L-Glutamate [boundary] <-> L-Glutamate [cytosol]. t_LGlutamate, no gene assigned.
- L-Glutamine [boundary] <-> L-Glutamine [cytosol]. t_LGlutamine, no gene assigned.
- L-Histidine [boundary] <-> L-Histidine [cytosol]. t_LHistidine, no gene assigned.
- L-Inositol [boundary] <-> L-Inositol [cytosol]. t_LInositol, no gene assigned.
- L-Isoleucine [boundary] <-> L-Isoleucine [cytosol]. t_LIsoleucine, no gene assigned.
- L-Leucine [boundary] <-> L-Leucine [cytosol]. t_LLeucine, no gene assigned.
- L-Lysine [boundary] <-> L-Lysine [cytosol]. t_LLysine, no gene assigned.
- L-Methionine [boundary] <-> L-Methionine [cytosol]. t_LMethionine, no gene assigned.
- L-Phenylalanine [boundary] <-> L-Phenylalanine [cytosol]. t_LPhenylalanine, no gene assigned.
- L-Threonine [boundary] <-> L-Threonine [cytosol]. t_LThreonine, no gene assigned.
- L-Tryptophan [boundary] <-> L-Tryptophan [cytosol]. t_LTryptophan, no gene assigned.
- L-Tyrosine [boundary] <-> L-Tyrosine [cytosol]. t_LTyrosine, no gene assigned.
- L-Valine [boundary] <-> L-Valine [cytosol]. t_LValine, no gene assigned.
- Niacin [boundary] <-> Niacin [cytosol]. t_Niacin, no gene assigned.
- Ornithine [boundary] <-> Ornithine [cytosol]. t_Ornithine, no gene assigned.
- PPi [boundary] <-> PPi [cytosol]. t_PPi, no gene assigned.
- Pyridoxol [boundary] <-> Pyridoxol [cytosol]. t_Pyridoxol, no gene assigned.
- XAN [boundary] <-> XAN [cytosol]. t_XAN, no gene assigned.
- 5'-Deoxyadenosine [boundary] <-> 5'-Deoxyadenosine [cytosol]. t_5Deoxyadenosine, no gene assigned.
- Acetoacetate [boundary] <-> Acetoacetate [cytosol]. t_Acetoacetate, no gene assigned.
- BET [boundary] <-> BET [cytosol]. t_BET, no gene assigned.
- Citrate [boundary] <-> Citrate [cytosol]. t_Citrate, no gene assigned.
- Cys-Gly [boundary] <-> Cys-Gly [cytosol]. t_CysGly, no gene assigned.
- Glycine [boundary] <-> Glycine [cytosol]. t_Glycine, no gene assigned.
- Glycolaldehyde [boundary] <-> Glycolaldehyde [cytosol]. t_Glycolaldehyde, no gene assigned.
- L-Proline [boundary] <-> L-Proline [cytosol]. t_LProline, no gene assigned.
- Putrescine [boundary] <-> Putrescine [cytosol]. t_Putrescine, no gene assigned.
- Pyridoxal [boundary] <-> Pyridoxal [cytosol]. t_Pyridoxal, no gene assigned.
- Riboflavin [boundary] <-> Riboflavin [cytosol]. t_Riboflavin, no gene assigned.
- Sorbitol [boundary] <-> Sorbitol [cytosol]. t_Sorbitol, no gene assigned.
- Spermidine [boundary] <-> Spermidine [cytosol]. t_Spermidine, no gene assigned.
- Thiamin [boundary] <-> Thiamin [cytosol]. t_Thiamin, no gene assigned.
- Uracil [boundary] <-> Uracil [cytosol]. t_Uracil, no gene assigned.
- Uridine [boundary] <-> Uridine [cytosol]. t_Uridine, no gene assigned.
- Mn2+ [boundary] <-> Mn2+ [cytosol]. t_Mn2+, no gene assigned.
- Formaldehyde [boundary] <-> Formaldehyde [cytosol]. t_Formaldehyde, no gene assigned.
- Fumarate [boundary] <-> Fumarate [cytosol]. t_Fumarate, no gene assigned.
- Adenine [boundary] <-> Adenine [cytosol]. t_Adenine, no gene assigned.
- 4-Hydroxybenzoate [boundary] <-> 4-Hydroxybenzoate [cytosol]. t_4-Hydroxybenzoate, no gene assigned.
- Co2+ [boundary] <-> Co2+ [cytosol]. t_Co2+, no gene assigned.
- D-Glutamate [boundary] <-> D-Glutamate [cytosol]. t_D-Glutamate, no gene assigned.
- Nitrate [boundary] <-> Nitrate [cytosol]. t_Nitrate, no gene assigned.
- Chorismate [boundary] <-> Chorismate [cytosol]. t_Chorismate, no gene assigned.
- Folate [boundary] <-> Folate [cytosol]. t_Folate, no gene assigned.
- N-Acetyl-D-mannosamine [boundary] <-> N-Acetyl-D-mannosamine [cytosol]. t_N-Acetyl-D-mannosamine, no gene assigned.
- Siroheme [boundary] <-> Siroheme [cytosol]. t_Siroheme, no gene assigned.
- Menaquinone 7 [boundary] <-> Menaquinone 7 [cytosol]. t_Menaquinone 7, no gene assigned.
- NADH [cytosol] + 5 H+ [cytosol] + Menaquinone 7 [cytosol] -> NAD [cytosol] + mql7 [cytosol] + 4 H+ [extracellularC]. NADH dehydrogenase (menaquinone-7 & 4 protons) (EC 1.6.5.3), no gene assigned.
- NADH [cytosol] + 3 H+ [cytosol] + Menaquinone 7 [cytosol] -> NAD [cytosol] + mql7 [cytosol] + 2 H+ [extracellularC]. NADH dehydrogenase (Menaquinone 7 & 2 protons), no gene assigned.
- 2-Demethylmenaquinone 8 [boundary] <-> 2-Demethylmenaquinone 8 [cytosol]. t_2-Demethylmenaquinone 8, no gene assigned.
- NADH [cytosol] + 2-Demethylmenaquinone 8 [cytosol] + H+ [extracellularC] -> NAD [cytosol] + 2-Demethylmenaquinol 8 [cytosol]. NADH dehydrogenase (demethylmenaquinone-8 & 3 protons) (periplasm) (EC 1.6.5.3), no gene assigned.
- NADH [cytosol] + 3.8 H+ [cytosol] + 2-Demethylmenaquinone 8 [cytosol] -> NAD [cytosol] + 2-Demethylmenaquinol 8 [cytosol] + 2.8 H+ [extracellularC]. NADH dehydrogenase (demethylmenaquinone-8 & 2.8 protons) (EC 1.6.5.3), no gene assigned.
- Menaquinone 8 [boundary] <-> Menaquinone 8 [cytosol]. t_Menaquinone 8, no gene assigned.
- NADH [cytosol] + 4 H+ [cytosol] + Menaquinone 8 [cytosol] -> NAD [cytosol] + Menaquinol 8 [cytosol] + 3 H+ [extracellularC]. NADH dehydrogenase (menaquinone-8 & 3 protons) (periplasm) (EC 1.6.5.3), no gene assigned.
- NADH [cytosol] + 3 H+ [cytosol] + Menaquinone 8 [cytosol] -> NAD [cytosol] + Menaquinol 8 [cytosol] + 2 H+ [extracellularC]. NADH dehydrogenase (menaquinone-8 & 2 protons) (EC 1.6.5.3), no gene assigned.
- Ubiquinone-8 [boundary] <-> Ubiquinone-8 [cytosol]. t_Ubiquinone-8, no gene assigned.
- 2-Oxobutyrate [boundary] <-> 2-Oxobutyrate [cytosol]. t_2-Oxobutyrate, no gene assigned.
- 3MOP [boundary] <-> 3MOP [cytosol]. t_3MOP, no gene assigned.
- Glycerol-3-phosphate [boundary] <-> Glycerol-3-phosphate [cytosol]. t_Glycerol-3-phosphate, no gene assigned.
- H+ [boundary] <-> H+ [cytosol]. t_H+, no gene assigned.
- indol [boundary] <-> indol [cytosol]. t_indol, no gene assigned.
- Nicotinamide ribonucleotide [boundary] <-> Nicotinamide ribonucleotide [cytosol]. t_Nicotinamide ribonucleotide, no gene assigned.
- PAN [boundary] <-> PAN [cytosol]. t_PAN, no gene assigned.
- Pyridoxal phosphate [boundary] <-> Pyridoxal phosphate [cytosol]. t_Pyridoxal phosphate, no gene assigned.
- Zn2+ [boundary] <-> Zn2+ [cytosol]. t_Zn2+, no gene assigned.
- 1,2-Diacyl-sn-glycerol dioctadecanoyl [boundary] <-> 1,2-Diacyl-sn-glycerol dioctadecanoyl [cytosol]. t_1,2-Diacyl-sn-glycerol dioctadecanoyl, no gene assigned.
- meso-2,6-Diaminopimelate [boundary] <-> meso-2,6-Diaminopimelate [cytosol]. t_meso-2,6-Diaminopimelate, no gene assigned.
- L-Serine [boundary] <-> L-Serine [cytosol]. t_L-Serine, no gene assigned.
- D-Fructose [boundary] <-> D-Fructose [cytosol]. t_D-Fructose, no gene assigned.
- L-Fucose [boundary] <-> L-Fucose [cytosol]. t_L-Fucose, no gene assigned.
- Starch [boundary] <-> Starch [cytosol]. t_Starch, no gene assigned.
- octanoate [boundary] <-> octanoate [cytosol]. t_octanoate, no gene assigned.
- Amylose [boundary] <-> Amylose [cytosol]. t_Amylose, no gene assigned.
- Isovaleric acid [boundary] <-> Isovaleric acid [cytosol]. t_Isovaleric_acid, no gene assigned.
- H2O2 [boundary] <-> H2O2 [cytosol]. t_H2O2, no gene assigned.
- NADH [cytosol] + 4 H+ [cytosol] + Ubiquinone-8 [cytosol] -> NAD [cytosol] + Ubiquinol-8 [cytosol] + 3 H+ [extracellularC]. NADH dehydrogenase (ubiquinone-8 & 3 protons) (periplasm) (EC 1.6.5.3), no gene assigned.
- QH2 [cytosol] -> Q [cytosol] + 2 H+ [extracellularC]. NADH:ubiquinone oxidoreductase (EC 1.6.5.3, 1.6.99.3), no gene assigned.
- NADH [cytosol] + 5 H+ [cytosol] + Ubiquinone-8 [cytosol] -> NAD [cytosol] + Ubiquinol-8 [cytosol] + 4 H+ [extracellularC]. NADH dehydrogenase (ubiquinone-8 & 4 protons) (EC 1.6.5.3), no gene assigned.
- NADH [cytosol] + 5 H+ [cytosol] + methylmenaquinone 7 [cytosol] -> NAD [cytosol] + methymenaquinol 7 [cytosol] + 4 H+ [extracellularC]. NADH dehydrogenase (methylmenaquinone-7 & 4 protons) (EC 1.6.5.3), no gene assigned.
- NADH [cytosol] + 4.5 H+ [cytosol] + Ubiquinone-8 [cytosol] -> NAD [cytosol] + Ubiquinol-8 [cytosol] + 3.5 H+ [extracellularC]. NADH dehydrogenase (ubiquinone-8 & 3.5 protons) (EC 1.6.5.3), no gene assigned.
- Sulfite [boundary] <-> Sulfite [cytosol]. t_Sulfite, no gene assigned.